Gut microbiome atlas model msp_2006: Thiamine metabolism
Organism: unclassified Ruminococcus (metagenomic species pangenome msp_2006)
10 reactions.
The model file names no subsystems; reactions are grouped by the subsystem or pathway that their identifiers have in BiGG, VMH, KEGG or MetaCyc, so a group may be only a fragment of its pathway.

1. ATP:4-amino-5-hydroxymethyl-2-methylpyrimidine 5-phosphotransferase, EC 2.7.1.49
   ATP + Toxopyrimidine -> ADP + 4-Amino-5-phosphomethyl-2-methylpyrimidine  (cytosol)

2. ATP:4-amino-2-methyl-5-phosphomethylpyrimidine phosphotransferase, EC 2.7.4.7
   ATP + 4-Amino-5-phosphomethyl-2-methylpyrimidine <-> ADP + 4-Amino-2-methyl-5-diphosphomethylpyrimidine  (cytosol)

3. 2-Methyl-4-amino-5-hydroxymethylpyrimidine-diphosphate:4-methyl-5-, EC 2.5.1.3
   H+ + 4-Methyl-5--2-phosphoethyl-thiazole + 4-Amino-2-methyl-5-diphosphomethylpyrimidine <-> PPi + Thiamine phosphate  (cytosol)

4. ATP:thiamin-phosphate phosphotransferase, EC 2.7.4.16
   ATP + Thiamine phosphate <-> ADP + TPP  (cytosol)

5. Thiamin diphosphate phosphohydrolase, EC 3.6.1.15
   H2O + TPP -> Phosphate + H+ + Thiamine phosphate  (cytosol)

6. thiamin phosphatase, extracellular, EC 3.1.3.-, 3.1.3.2
   H2O + Thiamine phosphate -> Phosphate + H+ + Thiamin  (cytosol)

7. ATP:thiamin pyrophosphotransferase, EC 2.7.6.2
   ATP + Thiamin -> AMP + TPP  (cytosol)

8. ATP:thiamin pyrophosphotransferase, EC 2.7.4.15, 2.7.6.2
   ATP + TPP <-> ADP + Thiamin triphosphate  (cytosol)

9. 1-Deoxy-D-xylulose-5-phosphate pyruvate-lyase (carboxylating), EC 2.2.1.7
   Pyruvate + H+ + Glyceraldehyde3-phosphate -> CO2 + 1-deoxy-D-xylulose5-phosphate  (cytosol)

10. L-cysteine:[ThiI] sulfurtransferase, EC 2.8.1.7
   L-Cysteine + C15811 <-> L-Alanine + C15812  (cytosol)